MapMan bin: Coenzyme metabolism > phylloquinone biosynthesis > salvage phytyl-diphosphate biosynthesis
Species: Cenchrus purpureus
Database: MapMan bin assignment (PLAZA 5.0)
Identifier: 7.14.1
Parent bin: Coenzyme metabolism > phylloquinone biosynthesis
Child terms with annotated genes: Coenzyme metabolism > phylloquinone biosynthesis > salvage phytyl-diphosphate biosynthesis > phytyl-phosphate kinase (VTE6) (2)

Coenzyme metabolism > phylloquinone biosynthesis > salvage phytyl-diphosphate biosynthesis > phytyl-phosphate kinase (VTE6) (2):
GWHGAORA031743, GWHGAORA044679
